Phenylpropanoid biosynthesis in Amedibacterium intestinale
Subsystem of 2583452.3 (emmamglass/ProbioticsAndWomensHealth), a genome-scale metabolic model of Amedibacterium intestinale. It holds 4 reactions and 6 genes.
The model file names no subsystems; reactions are grouped by the subsystem or pathway that their identifiers have in BiGG, VMH, KEGG or MetaCyc, so a group may be only a fragment of its pathway.
Gene identifiers with a prefix, such as mfol:DXT68_14260, appear to be sequence matches in KEGG and can belong to other species.

1. Beta-D-Glucosyl-2-Coumarinate Glucohydrolase (rxn33569_c), EC 3.2.1.21
   beta-D-Glucosyl-2-coumarinate + H2O <=> 2-Coumarinate + beta-D-Glucose  (cytosol)
   Genes: mfol:DXT68_14260 or ess:ATZ33_02735 or aarg:Aargi30884_17630 or sde:Sde_2497

2. S-Adenosyl-L-Methionine:Caffeoyl-Coa 3-O-Methyltransferase (rxn33703_c), EC 2.1.1.104
   5-Hydroxyferuloyl-CoA + S-Adenosyl-L-methionine <=> Sinapoyl-CoA + S-Adenosyl-homocysteine + H+  (cytosol)
   Genes: bce:BC4378

3. phenylacrylic acid decarboxylase (rxn02118_c), EC 4.1.1.-
   4-Coumarate + H+ => 4-Vinylphenol + CO2  (cytosol)
   Genes: aarg:Aargi30884_16910

4. rxn02415 (rxn02415_c), EC 4.1.1.-
   Caffeate + H+ => 3,4-Dihydroxystyrene + CO2  (cytosol)
   Genes: aarg:Aargi30884_16910